Siroheme biosynthesis in Comamonas terrigena

Class: Porphyrin-containing compound metabolism. Proteins placed by automatic annotation (unreviewed entries).

Other members. Genes: cobA (CRM82_13370, A0A2A7UW22), cobA (CRM82_18525, A0A2A7UYE6)
